A KEGG organism pathway
Organism: Streptomyces kanamyceticus (Prokaryotes > Bacteria > Actinomycetota > Streptomyces)
Derived from the reference map by orthology, which does not show that the pathway is active here.

## Reactions
- Dolichyl phosphate D-mannose + [Protein]-L-serine <=> Dolichyl phosphate + G13027 (R07620, EC 2.4.1.109). Catalysed by dolichyl-phosphate-mannose-protein mannosyltransferase: CP970_25585.

Name of this pathway: Other types of O-glycan biosynthesis - Streptomyces kanamyceticus
KEGG pathway ska00514
Class: Metabolism > Glycan biosynthesis and metabolism
